Glutathione biosynthesis in Rhodoferax antarcticus ANT.BR

Class: Sulfur metabolism. Proteins placed by automatic annotation (unreviewed entries).

Sub-pathway: glutathione from L-cysteine and L-glutamate
Step 1 of 2: glutamate--cysteine ligase (EC 6.3.2.2). Genes: gshA (BLL52_1498, A0A1Q8YGL9)
  L-cysteine + L-glutamate + ATP = gamma-L-glutamyl-L-cysteine + ADP + phosphate + H(+) [RHEA:13285]
Step 2 of 2: glutathione synthase (EC 6.3.2.3). Genes: gshB (BLL52_0680, A0A1Q8YJ32)
  gamma-L-glutamyl-L-cysteine + glycine + ATP = glutathione + ADP + phosphate + H(+) [RHEA:13557]
